Pathway: Limonene and pinene degradation - Gordonia bronchialis
KEGG pathway gbr00903
Organism: Gordonia bronchialis (Prokaryotes > Bacteria > Actinomycetota > Gordonia)
The steps and any description are KEGG's general ones. This genome's genes are matched to them by orthology.
Class: Metabolism > Metabolism of terpenoids and polyketides

[Reactions]
  Perillyl aldehyde => Perillic acid. Perillyl aldehyde + H2O + NAD+ <=> Perillic acid + NADH + H+ (R06366, EC 1.2.1.3). Catalysed by aldehyde dehydrogenase (NAD+): Gbro_0958, Gbro_1599, Gbro_3847.
  Limonene-1,2-epoxide => Limonene-1,2-diol. Limonene-1,2-epoxide + H2O <=> Limonene-1,2-diol (R05784, EC 3.3.2.8). Catalysed by limonene-1,2-epoxide hydrolase: Gbro_1540.
  (4S)-Limonene-1,2-epoxide => (1R,2R,4S)-Limonene-1,2-diol. (4S)-Limonene-1,2-epoxide + H2O <=> (1R,2R,4S)-Limonene-1,2-diol (R09387, EC 3.3.2.8). Catalysed by limonene-1,2-epoxide hydrolase: Gbro_1540.
